Pathway: Benzoate degradation - Phaeobacter piscinae
KEGG pathway ppic00362
Organism: Phaeobacter piscinae (Prokaryotes > Bacteria > Alphaproteobacteria > Phaeobacter)
Derived from the reference map by orthology, which does not show that the pathway is active here.
Class: Metabolism > Xenobiotics biodegradation and metabolism

Reactions:
  2-Oxo-2,3-dihydrofuran-5-acetate => 3-Oxoadipate. 2-Oxo-2,3-dihydrofuran-5-acetate + H2O <=> 3-Oxoadipate (R02991, EC 3.1.1.24). Catalysed by 3-oxoadipate enol-lactonase: PhaeoP14_00375.
  Cyclohexane-1-carboxylate => trans-4-Hydroxycyclohexanecarboxylate. Cyclohexane-1-carboxylate + 2 Reduced ferredoxin + Oxygen + 2 H+ <=> trans-4-Hydroxycyclohexanecarboxylate + 2 Oxidized ferredoxin + H2O (R13327, EC 1.14.15.40). Catalysed by 3-phenylpropionate/trans-cinnamate dioxygenase ferredoxin reductase component: thcD (PhaeoP14_02699); ferredoxin, 2Fe-2S: PhaeoP14_02152.
  4-Hydroxy-2-oxopentanoate => Acetaldehyde + Pyruvate. Acetaldehyde + Pyruvate <=> 4-Hydroxy-2-oxopentanoate (R00750, EC 4.1.3.39). Catalysed by 4-hydroxy 2-oxovalerate aldolase: leuA_2 (PhaeoP14_03833).
  Acetaldehyde <=> Acetyl-CoA. Acetaldehyde + CoA + NAD+ <=> Acetyl-CoA + NADH + H+ (R00228, EC 1.2.1.10). Catalysed by acetaldehyde dehydrogenase: bphJ (PhaeoP14_03832).
  2-Hydroxymuconate <=> gamma-Oxalocrotonate (R03966, EC 5.3.2.6). Catalysed by 4-oxalocrotonate tautomerase: PhaeoP14_02616.
  Benzene-1,2,4-triol => 3-Hydroxy-cis,cis-muconate. Benzene-1,2,4-triol + Oxygen <=> 3-Hydroxy-cis,cis-muconate (R04061, EC 1.13.11.37). Catalysed by hydroxyquinol 1,2-dioxygenase: PhaeoP14_02544.
  2-Maleylacetate => 3-Oxoadipate. 3-Oxoadipate + NAD+ <=> 2-Maleylacetate + NADH + H+ (R02988, EC 1.3.1.32). Catalysed by maleylacetate reductase: PhaeoP14_02537.
  3-Oxoadipyl-CoA => Succinyl-CoA + Acetyl-CoA. Succinyl-CoA + Acetyl-CoA <=> CoA + 3-Oxoadipyl-CoA (R00829, EC 2.3.1.16, 2.3.1.174). Catalysed by acetyl-CoA acyltransferase: fadA1 (PhaeoP14_00329); 3-oxoadipyl-CoA thiolase: PhaeoP14_00326.
  3-Oxoadipate => Succinyl-CoA. 3-Oxoadipate + Acetyl-CoA <=> Acetoacetate + Succinyl-CoA (R13360, EC 2.3.1.318). Catalysed by 3-oxoadipate:acetyl-CoA acetyltransferase: PhaeoP14_00173, PhaeoP14_02545.
  2-Maleylacetate => 3-Oxoadipate. 3-Oxoadipate + NADP+ <=> 2-Maleylacetate + NADPH + H+ (R02989, EC 1.3.1.32). Catalysed by maleylacetate reductase: PhaeoP14_02537.
  3,4-Dihydroxybenzoate => 3-Carboxy-cis,cis-muconate. 3,4-Dihydroxybenzoate + Oxygen <=> 3-Carboxy-cis,cis-muconate (R01631, EC 1.13.11.3). Catalysed by protocatechuate 3,4-dioxygenase, alpha subunit: pcaG (PhaeoP14_00174); protocatechuate 3,4-dioxygenase, beta subunit: pcaH (PhaeoP14_00175).
  3-Carboxy-cis,cis-muconate => 2-Carboxy-2,5-dihydro-5-oxofuran-2-acetate. 2-Carboxy-2,5-dihydro-5-oxofuran-2-acetate <=> 3-Carboxy-cis,cis-muconate (R03307, EC 5.5.1.2). Catalysed by 3-carboxy-cis,cis-muconate cycloisomerase: PhaeoP14_00374.
  2-Carboxy-2,5-dihydro-5-oxofuran-2-acetate <=> 2-Oxo-2,3-dihydrofuran-5-acetate. 2-Carboxy-2,5-dihydro-5-oxofuran-2-acetate <=> 2-Oxo-2,3-dihydrofuran-5-acetate + CO2 (R03470, EC 4.1.1.44). Catalysed by 4-carboxymuconolactone decarboxylase: pcaC (PhaeoP14_00176), PhaeoP14_00925, PhaeoP14_00967, PhaeoP14_01925.
  4-Hydroxybenzoate <=> 3,4-Dihydroxybenzoate. 4-Hydroxybenzoate + Oxygen + NADPH + H+ <=> 3,4-Dihydroxybenzoate + NADP+ + H2O (R01298, EC 1.14.13.2). Catalysed by p-hydroxybenzoate 3-monooxygenase: pobA (PhaeoP14_00199).
  4-Hydroxybenzoyl-CoA => 4-Hydroxybenzoate. 4-Hydroxybenzoyl-CoA + H2O <=> 4-Hydroxybenzoate + CoA (R01301, EC 3.1.2.23). Catalysed by 4-hydroxybenzoyl-CoA thioesterase: PhaeoP14_03194.
  Pimeloyl-CoA => 6-Carboxyhex-2-enoyl-CoA. Pimeloyl-CoA + NAD+ <=> 6-Carboxyhex-2-enoyl-CoA + NADH + H+ (R05311, EC 1.3.1.62). Catalysed by pimeloyl-CoA dehydrogenase large subunit: PhaeoP14_00330; pimeloyl-CoA dehydrogenase small subunit: PhaeoP14_00331.
  3-Hydroxypimeloyl-CoA => 3-Oxopimeloyl-CoA. 3-Hydroxypimeloyl-CoA + NAD+ <=> 3-Oxopimeloyl-CoA + NADH + H+ (R05305, EC 1.1.1.35). Catalysed by 3-hydroxyacyl-CoA dehydrogenase / enoyl-CoA hydratase / 3-hydroxybutyryl-CoA epimerase: fadJ (PhaeoP14_01122); 3-hydroxyacyl-CoA dehydrogenase: PhaeoP14_00328.
  3-Oxopimeloyl-CoA => Glutaryl-CoA. 3-Oxopimeloyl-CoA + CoA <=> Glutaryl-CoA + Acetyl-CoA (R05586, EC 2.3.1.16). Catalysed by acetyl-CoA acyltransferase: fadA1.
  Glutaryl-CoA => Crotonoyl-CoA. Glutaryl-CoA + Electron-transferring flavoprotein <=> Crotonoyl-CoA + Reduced electron-transferring flavoprotein + CO2 (R02488, EC 1.3.8.6). Catalysed by glutaryl-CoA dehydrogenase: PhaeoP14_01476.
  Crotonoyl-CoA => (S)-3-Hydroxybutanoyl-CoA. (S)-3-Hydroxybutanoyl-CoA <=> Crotonoyl-CoA + H2O (R03026, EC 4.2.1.17). Catalysed by 3-hydroxyacyl-CoA dehydrogenase / enoyl-CoA hydratase / 3-hydroxybutyryl-CoA epimerase: fadJ.
  (S)-3-Hydroxybutanoyl-CoA => Acetoacetyl-CoA. (S)-3-Hydroxybutanoyl-CoA + NADP+ <=> Acetoacetyl-CoA + NADPH + H+ (R01976, EC 1.1.1.157). Catalysed by 3-hydroxybutyryl-CoA dehydrogenase: PhaeoP14_02931.
  Acetoacetyl-CoA => Acetyl-CoA. 2 Acetyl-CoA <=> CoA + Acetoacetyl-CoA (R00238, EC 2.3.1.16, 2.3.1.9). Catalysed by acetyl-CoA C-acetyltransferase: phaA (PhaeoP14_00260), fadA2 (PhaeoP14_01123), PhaeoP14_03116, PhaeoP14_03242; acetyl-CoA acyltransferase: fadA1.
